A KEGG organism pathway
Organism: Sporosarcina thermotolerans (Prokaryotes > Bacteria > Bacilli > Sporosarcina)
The steps and any description are KEGG's general ones. This genome's genes are matched to them by orthology.
Only part of this genome's gene assignments is listed here.

Reaction sequence 1 (genes listed for only part of it):
1. Propanoyl-CoA => (S)-Methylmalonyl-CoA. Reaction R01859.
2. (S)-Methylmalonyl-CoA <=> (R)-Methylmalonyl-CoA. (R)-Methylmalonyl-CoA <=> (S)-Methylmalonyl-CoA (R02765, EC 5.1.99.1). Catalysed by methylmalonyl-CoA/ethylmalonyl-CoA epimerase: mce (QNH10_14825).
3. (R)-Methylmalonyl-CoA <=> Succinyl-CoA (R00833, EC 5.4.99.2). Catalysed by methylmalonyl-CoA mutase: QNH10_14860.

Further reactions:
- 4-Methyl-2-oxopentanoate + Thiamin diphosphate => 3-Methyl-1-hydroxybutyl-ThPP. 4-Methyl-2-oxopentanoate + Thiamin diphosphate <=> 3-Methyl-1-hydroxybutyl-ThPP + CO2 (R07601, EC 1.2.4.4). Catalysed by 2-oxoisovalerate dehydrogenase E1 component subunit beta: QNH10_13690, QNH10_14870.
- 3-Methyl-1-hydroxybutyl-ThPP + Enzyme N6-(lipoyl)lysine <=> [Dihydrolipoyllysine-residue (2-methylpropanoyl)transferase] S-(3-methylbutanoyl)dihydrolipoyllysine + Thiamin diphosphate (R07602, EC 1.2.4.4). Catalysed by 2-oxoisovalerate dehydrogenase E1 component subunit beta: QNH10_13690, QNH10_14870.
- [Dihydrolipoyllysine-residue (2-methylpropanoyl)transferase] S-(3-methylbutanoyl)dihydrolipoyllysine => 3-Methylbutanoyl-CoA + Enzyme N6-(dihydrolipoyl)lysine. 3-Methylbutanoyl-CoA + Enzyme N6-(dihydrolipoyl)lysine <=> CoA + [Dihydrolipoyllysine-residue (2-methylpropanoyl)transferase] S-(3-methylbutanoyl)dihydrolipoyllysine (R04097, EC 2.3.1.168). Catalysed by 2-oxoisovalerate dehydrogenase E2 component (dihydrolipoyl transacylase): QNH10_13685.
- Enzyme N6-(dihydrolipoyl)lysine => Enzyme N6-(lipoyl)lysine. Enzyme N6-(dihydrolipoyl)lysine + NAD+ <=> Enzyme N6-(lipoyl)lysine + NADH + H+ (R07618, EC 1.8.1.4). Catalysed by dihydrolipoyl dehydrogenase: QNH10_13675, lpdA (QNH10_14880).
- 3-Methylbutanoyl-CoA => 3-Methylcrotonyl-CoA. 3-Methylbutanoyl-CoA + FAD <=> 3-Methylcrotonyl-CoA + FADH2 (R04095, EC 1.3.8.7). Catalysed by acyl-CoA dehydrogenase: QNH10_01350.
- (S)-3-Hydroxy-3-methylglutaryl-CoA => Acetoacetate. (S)-3-Hydroxy-3-methylglutaryl-CoA <=> Acetyl-CoA + Acetoacetate (R01360, EC 4.1.3.4). Catalysed by hydroxymethylglutaryl-CoA lyase: QNH10_06230, QNH10_12340.
- L-Leucine <=> 4-Methyl-2-oxopentanoate. L-Leucine + H2O + NAD+ <=> 4-Methyl-2-oxopentanoate + Ammonia + NADH + H+ (R01088, EC 1.4.1.9). Catalysed by leucine dehydrogenase: bcd (QNH10_14890).
- 3-Methyl-2-oxobutanoic acid + Thiamin diphosphate => 2-Methyl-1-hydroxypropyl-ThPP. 3-Methyl-2-oxobutanoic acid + Thiamin diphosphate <=> 2-Methyl-1-hydroxypropyl-ThPP + CO2 (R07599, EC 1.2.4.4). Catalysed by 2-oxoisovalerate dehydrogenase E1 component subunit beta: QNH10_13690, QNH10_14870.
- 2-Methyl-1-hydroxypropyl-ThPP + Enzyme N6-(lipoyl)lysine <=> [Dihydrolipoyllysine-residue (2-methylpropanoyl)transferase] S-(2-methylpropanoyl)dihydrolipoyllysine + Thiamin diphosphate (R07600, EC 1.2.4.4). Catalysed by 2-oxoisovalerate dehydrogenase E1 component subunit beta: QNH10_13690, QNH10_14870.
- (S)-3-Methyl-2-oxopentanoic acid + Thiamin diphosphate => 2-Methyl-1-hydroxybutyl-ThPP. (S)-3-Methyl-2-oxopentanoic acid + Thiamin diphosphate <=> 2-Methyl-1-hydroxybutyl-ThPP + CO2 (R07603, EC 1.2.4.4). Catalysed by 2-oxoisovalerate dehydrogenase E1 component subunit beta: QNH10_13690, QNH10_14870.
- Enzyme N6-(lipoyl)lysine + 2-Methyl-1-hydroxybutyl-ThPP => [Dihydrolipoyllysine-residue (2-methylpropanoyl)transferase] S-(2-methylbutanoyl)dihydrolipoyllysine + Thiamin diphosphate. 2-Methyl-1-hydroxybutyl-ThPP + Enzyme N6-(lipoyl)lysine <=> [Dihydrolipoyllysine-residue (2-methylpropanoyl)transferase] S-(2-methylbutanoyl)dihydrolipoyllysine + Thiamin diphosphate (R07604, EC 1.2.4.4). Catalysed by 2-oxoisovalerate dehydrogenase E1 component subunit beta: QNH10_13690, QNH10_14870.
- [Dihydrolipoyllysine-residue (2-methylpropanoyl)transferase] S-(2-methylbutanoyl)dihydrolipoyllysine => (S)-2-Methylbutanoyl-CoA + Enzyme N6-(dihydrolipoyl)lysine. (S)-2-Methylbutanoyl-CoA + Enzyme N6-(dihydrolipoyl)lysine <=> CoA + [Dihydrolipoyllysine-residue (2-methylpropanoyl)transferase] S-(2-methylbutanoyl)dihydrolipoyllysine (R03174, EC 2.3.1.168). Catalysed by 2-oxoisovalerate dehydrogenase E2 component (dihydrolipoyl transacylase): QNH10_13685.
- (S)-2-Methylbutanoyl-CoA => 2-Methylbut-2-enoyl-CoA. (S)-2-Methylbutanoyl-CoA + Acceptor <=> 2-Methylbut-2-enoyl-CoA + Reduced acceptor (R03172, EC 1.3.8.7). Catalysed by acyl-CoA dehydrogenase: QNH10_01350.
- 2-Methylacetoacetyl-CoA => Propanoyl-CoA + Acetyl-CoA. Propanoyl-CoA + Acetyl-CoA <=> CoA + 2-Methylacetoacetyl-CoA (R00927, EC 2.3.1.16). Catalysed by acetyl-CoA acyltransferase: QNH10_09625.
- Acetyl-CoA <=> Acetoacetyl-CoA. 2 Acetyl-CoA <=> CoA + Acetoacetyl-CoA (R00238, EC 2.3.1.16, 2.3.1.9). Catalysed by acetyl-CoA C-acetyltransferase: QNH10_00390, QNH10_01360; acetyl-CoA acyltransferase: QNH10_09625.
- [Dihydrolipoyllysine-residue (2-methylpropanoyl)transferase] S-(2-methylpropanoyl)dihydrolipoyllysine => 2-Methylpropanoyl-CoA + Enzyme N6-(dihydrolipoyl)lysine. 2-Methylpropanoyl-CoA + Enzyme N6-(dihydrolipoyl)lysine <=> CoA + [Dihydrolipoyllysine-residue (2-methylpropanoyl)transferase] S-(2-methylpropanoyl)dihydrolipoyllysine (R02662, EC 2.3.1.168). Catalysed by 2-oxoisovalerate dehydrogenase E2 component (dihydrolipoyl transacylase): QNH10_13685.
- 2-Methylpropanoyl-CoA => 2-Methylprop-2-enoyl-CoA. 2-Methylpropanoyl-CoA + Acceptor <=> 2-Methylprop-2-enoyl-CoA + Reduced acceptor (R02661, EC 1.3.8.7). Catalysed by acyl-CoA dehydrogenase: QNH10_01350.
- Acetoacetate <=> Acetoacetyl-CoA. Succinyl-CoA + Acetoacetate <=> Succinate + Acetoacetyl-CoA (R00410, EC 2.8.3.5). Catalysed by 3-oxoacid CoA-transferase subunit B: QNH10_17000.
- L-Valine <=> 3-Methyl-2-oxobutanoic acid. L-Valine + H2O + NAD+ <=> 3-Methyl-2-oxobutanoic acid + Ammonia + NADH + H+ (R01434, EC 1.4.1.9). Catalysed by leucine dehydrogenase: bcd.

The pathway described above: Valine, leucine and isoleucine degradation - Sporosarcina thermotolerans
KEGG pathway stho00280
Class: Metabolism > Amino acid metabolism
